# Arginine biosynthesis - Exiguobacterium sibiricum
KEGG pathway esi00220
Organism: Exiguobacterium sibiricum (Prokaryotes > Bacteria > Bacilli > Exiguobacterium)
Genes are placed on KEGG's reference pathway by orthology. The organism may not use every step.
Class: Metabolism > Amino acid metabolism

Ornithine biosynthesis, glutamate => ornithine (module M00028, complete in this genome):
1) L-Glutamate => N-Acetyl-L-glutamate. Acetyl-CoA + L-Glutamate <=> CoA + N-Acetyl-L-glutamate (R00259, EC 2.3.1.1). Catalysed by glutamate N-acetyltransferase / amino-acid N-acetyltransferase: Exig_0569.
2) N-Acetyl-L-glutamate => N-Acetyl-L-glutamate 5-phosphate. ATP + N-Acetyl-L-glutamate <=> ADP + N-Acetyl-L-glutamate 5-phosphate (R02649, EC 2.7.2.8). Catalysed by acetylglutamate kinase: Exig_0570.
3) N-Acetyl-L-glutamate 5-phosphate => N-Acetyl-L-glutamate 5-semialdehyde. N-Acetyl-L-glutamate 5-semialdehyde + Orthophosphate + NADP+ <=> N-Acetyl-L-glutamate 5-phosphate + NADPH + H+ (R03443, EC 1.2.1.38). Catalysed by N-acetyl-gamma-glutamyl-phosphate reductase: Exig_0568.
4) N-Acetyl-L-glutamate 5-semialdehyde => N-Acetylornithine. N-Acetylornithine + 2-Oxoglutarate <=> N-Acetyl-L-glutamate 5-semialdehyde + L-Glutamate (R02283, EC 2.6.1.11). Catalysed by acetylornithine/N-succinyldiaminopimelate aminotransferase: Exig_0571.
5) N-Acetylornithine <=> L-Ornithine. N-Acetylornithine + L-Glutamate <=> L-Ornithine + N-Acetyl-L-glutamate (R02282, EC 2.3.1.35). Catalysed by glutamate N-acetyltransferase / amino-acid N-acetyltransferase: Exig_0569.

Arginine biosynthesis, ornithine => arginine (module M00844, complete in this genome):
1) Carbamoyl phosphate + L-Ornithine => L-Citrulline. Carbamoyl phosphate + L-Ornithine <=> Orthophosphate + L-Citrulline (R01398, EC 2.1.3.3). Catalysed by ornithine carbamoyltransferase: Exig_0574.
2) L-Citrulline + L-Aspartate => N-(L-Arginino)succinate. ATP + L-Citrulline + L-Aspartate <=> AMP + Diphosphate + N-(L-Arginino)succinate (R01954, EC 6.3.4.5). Catalysed by argininosuccinate synthase: Exig_0483.
3) N-(L-Arginino)succinate => L-Arginine + Fumarate. N-(L-Arginino)succinate <=> Fumarate + L-Arginine (R01086, EC 4.3.2.1). Catalysed by argininosuccinate lyase: Exig_0484.

Ornithine-ammonia cycle (module M00978, partly present):
1) Ammonia => L-Glutamine. ATP + L-Glutamate + Ammonia <=> ADP + Orthophosphate + L-Glutamine (R00253, EC 6.3.1.2). Catalysed by glutamine synthetase: Exig_1083.
2) L-Glutamine => Carbamoyl phosphate. 2 ATP + L-Glutamine + HCO3- + H2O <=> 2 ADP + Orthophosphate + L-Glutamate + Carbamoyl phosphate (R00575, EC 6.3.5.5). Catalysed by carbamoyl-phosphate synthase large subunit: Exig_0573, Exig_1943, Exig_2578; carbamoyl-phosphate synthase small subunit: Exig_0572, Exig_1944.
3) Carbamoyl phosphate => L-Citrulline. Reaction R01398 (Exig_0574), as in step 1 of module M00844.
4) L-Citrulline => N-(L-Arginino)succinate. Reaction R01954 (Exig_0483), as in step 2 of module M00844.
5) N-(L-Arginino)succinate => L-Arginine. Reaction R01086 (Exig_0484), as in step 3 of module M00844.
6) L-Arginine => CO2 + Ammonia. Reaction R13308. No gene is listed for this step.

Further reactions:
  L-Arginine => L-Ornithine + Urea. L-Arginine + H2O <=> L-Ornithine + Urea (R00551, EC 3.5.3.1). Catalysed by arginase: Exig_0135.
  L-Glutamate <=> Ammonia. L-Glutamate + NAD+ + H2O <=> 2-Oxoglutarate + Ammonia + NADH + H+ (R00243, EC 1.4.1.2). Catalysed by glutamate dehydrogenase: Exig_1813.
  L-Arginine <=> L-Citrulline. 2 L-Arginine + 3 Reduced flavodoxin + 4 Oxygen <=> 2 L-Citrulline + 2 Nitric oxide + 3 Oxidized flavodoxin + 4 H2O (R11711, EC 1.14.14.47). Catalysed by nitric-oxide synthase, bacterial: Exig_0344.
  L-Glutamine => Ammonia. L-Glutamine + H2O <=> L-Glutamate + Ammonia (R00256, EC 3.5.1.2, 6.3.5.5). Catalysed by glutaminase: Exig_0473; carbamoyl-phosphate synthase large subunit: Exig_0573, Exig_1943, Exig_2578; carbamoyl-phosphate synthase small subunit: Exig_0572, Exig_1944; phosphoribosylformylglycinamidine synthase subunit PurQ / glutaminase: Exig_0452.
  2-Oxoglutarate => L-Glutamate. L-Aspartate + 2-Oxoglutarate <=> Oxaloacetate + L-Glutamate (R00355, EC 2.6.1.1). Catalysed by aspartate aminotransferase: Exig_1774.

Modules complete in this genome:
  Ornithine biosynthesis, glutamate => ornithine (M00028)
  Arginine biosynthesis, ornithine => arginine (M00844)
